7,8-dihydroneopterin triphosphate biosynthesis in Brevibacillus borstelensis AK1

Class: Cofactor biosynthesis. Proteins placed by automatic annotation (unreviewed entries).

Sub-pathway: 7,8-dihydroneopterin triphosphate from GTP
Step 1 of 1: GTP cyclohydrolase I (EC 3.5.4.16). Genes: folE (I532_06305, M8DJ63)
  GTP + H2O = 7,8-dihydroneopterin 3'-triphosphate + formate + H(+) [RHEA:17473]
